Pathway: Teichoic acid biosynthesis - Achromobacter ruhlandii SCCH3:ACH 33-1365
KEGG pathway aruh00552
Organism: Achromobacter ruhlandii SCCH3:ACH 33-1365
Genes are placed on KEGG's reference pathway by orthology. The organism may not use every step.
Only part of this genome's gene assignments is listed here.
Class: Metabolism > Glycan biosynthesis and metabolism

Reactions:
  di-trans,poly-cis-Undecaprenyl diphosphate => di-trans,poly-cis-Undecaprenyl phosphate. di-trans,poly-cis-Undecaprenyl diphosphate + H2O <=> di-trans,poly-cis-Undecaprenyl phosphate + Orthophosphate (R05627, EC 3.6.1.27). Catalysed by undecaprenyl-diphosphatase: AruCF_1560.
  D-Alanine + (DAG)1 (Glc)2 (GlcNAc)1 (Gro)2 (*)1 (P)2 => (Ala)1 (DAG)1 (Glc)2 (GlcNAc)1 (Gro)2 (*)1 (P)2. ATP + D-Alanine + G13185 <=> AMP + Diphosphate + G13186 (R12812, EC 6.1.1.13). Catalysed by D-alanine--poly(phosphoribitol) ligase subunit 1: dltA1 (AruCF_0446), dltA2 (AruCF_0937).
  D-Alanine + (DAG)1 (Gal)2 (Glc)1 (Gro)2 (*)1 (P)2 => (Ala)1 (DAG)1 (Gal)2 (Glc)1 (Gro)2 (*)1 (P)2. ATP + D-Alanine + G13192 <=> AMP + Diphosphate + G13193 (R12904, EC 6.1.1.13). Catalysed by D-alanine--poly(phosphoribitol) ligase subunit 1: dltA1, dltA2.
  D-Alanine + alpha-Glycosylated WTA => (Ala)1 (Glc)1 (GlcNAc)1 (Gro)2 (ManNAc)1 (*)1 (P)2 (PP-Und)1. ATP + D-Alanine + alpha-Glycosylated WTA <=> AMP + Diphosphate + G13180 (R12863, EC 6.1.1.13). Catalysed by D-alanine--poly(phosphoribitol) ligase subunit 1: dltA1, dltA2.
  D-Alanine + beta-Glycosylated WTA => (Ala)1 (Glc)1 (GlcNAc)1 (Gro)1 (ManNAc)1 (Rib-ol)2 (*)1 (P)3 (PP-Und)1. ATP + D-Alanine + beta-Glycosylated WTA <=> AMP + Diphosphate + G13171 (R12867, EC 6.1.1.13). Catalysed by D-alanine--poly(phosphoribitol) ligase subunit 1: dltA1, dltA2.
  D-Alanine + alpha-O-GlcNAcylated WTA => (Ala)1 (GlcNAc)2 (Gro)2 (ManNAc)1 (Rib-ol)1 (*)1 (P)3 (PP-Und)1. ATP + D-Alanine + alpha-O-GlcNAcylated WTA <=> AMP + Diphosphate + G13175 (R12871, EC 6.1.1.13). Catalysed by D-alanine--poly(phosphoribitol) ligase subunit 1: dltA1, dltA2.
  D-Alanine + beta-O-GlcNAcylated WTA => (Ala)1 (GlcNAc)2 (Gro)2 (ManNAc)1 (Rib-ol)1 (*)1 (P)3 (PP-Und)1. ATP + D-Alanine + beta-O-GlcNAcylated WTA <=> AMP + Diphosphate + G13177 (R12873, EC 6.1.1.13). Catalysed by D-alanine--poly(phosphoribitol) ligase subunit 1: dltA1, dltA2.
  D-Alanine + (GlcNAc)2 (Gro)2 (ManNAc)1 (Rib-ol)1 (*)1 (P)3 (PP-Und)1 => (Ala)1 (GlcNAc)2 (Gro)2 (ManNAc)1 (Rib-ol)1 (*)1 (P)3 (PP-Und)1. ATP + D-Alanine + G13178 <=> AMP + Diphosphate + G13179 (R12875, EC 6.1.1.13). Catalysed by D-alanine--poly(phosphoribitol) ligase subunit 1: dltA1, dltA2.
